One subsystem of EMBL GEMs Saccharospirillum impatiens DSM 12546, a genome-scale metabolic model of Saccharospirillum impatiens DSM 12546: 3 reactions and 1 gene.
The model file names no subsystems; reactions are grouped by the subsystem or pathway that their identifiers have in BiGG, VMH, KEGG or MetaCyc, so a group may be only a fragment of its pathway.

reaction | equation | compartment | EC | gene rule | PMID
Mannase | H2O + Mannotetraose → D-Mannose + Mannotriose (beta-1,4) | cytosol | - | WP_051207796.1 | -
Mannase | H2O + Mannotriose (beta-1,4) → D-Mannose + Mannobiose (beta-1,4) | cytosol | - | WP_051207796.1 | -
Mannase | H2O + Mannobiose (beta-1,4) → 2 D-Mannose | cytosol | - | WP_051207796.1 | -

Subsystem: Mannan Metabolism